A KEGG organism pathway
Organism: Mycobacterium spongiae (Prokaryotes > Bacteria > Actinomycetota > Mycobacterium)
Projected from a reference pathway through KEGG orthologs, so not all of it need apply to this organism.

Reaction sequence 1 (genes listed for only part of it)
1. D-Glucose 1-phosphate => UDP-glucose. UTP + D-Glucose 1-phosphate <=> Diphosphate + UDP-glucose (R00289, EC 2.7.7.9). Catalysed by UTP--glucose-1-phosphate uridylyltransferase: F6B93_18005.
2. UDP-glucose => Amylose. UDP-glucose + Amylose <=> UDP + Amylose (R00292, EC 2.4.1.11). Catalysed by glycogen synthase: F6B93_06780.
3. From the substrate of step 1: D-Glucose 1-phosphate => ADP-glucose. ATP + D-Glucose 1-phosphate <=> Diphosphate + ADP-glucose (R00948, EC 2.7.7.27). Catalysed by glucose-1-phosphate adenylyltransferase: glgC (F6B93_16900).
4. ADP-glucose => Amylose. Reaction R02421. No gene is listed for this step.
5. Amylose <=> Starch (R02110, EC 2.4.1.18). Catalysed by 1,4-alpha-glucan branching enzyme: glgB (F6B93_16275); 1,4-alpha-glucan branching enzyme: F6B93_06785.

Reaction sequence 2 (genes listed for only part of it)
1. D-Glucose 1-phosphate => ADP-glucose. Reaction R00948 (glgC), as in step 3 of reaction sequence 1.
2. ADP-glucose => Amylose. Reaction R02421. No gene is listed for this step.
3. Amylose => Starch. Reaction R02110 (glgB, F6B93_06785), as in step 5 of reaction sequence 1.
4. Starch => Maltodextrin. Starch + n H2O <=> (n+1) Maltodextrin (R11261, EC 3.2.1.68). Catalysed by isoamylase: glgX (F6B93_09905).
5. Maltodextrin <=> 1-alpha-D-[(1->4)-alpha-D-Glucosyl](n-1)-alpha-D-glucopyranoside (R01824, EC 5.4.99.15). Catalysed by (1->4)-alpha-D-glucan 1-alpha-D-glucosylmutase: treY (F6B93_09900).
6. 1-alpha-D-[(1->4)-alpha-D-Glucosyl](n-1)-alpha-D-glucopyranoside => alpha,alpha-Trehalose. 1-alpha-D-[(1->4)-alpha-D-Glucosyl](n-1)-alpha-D-glucopyranoside + H2O <=> alpha,alpha-Trehalose + Maltodextrin (R11256, EC 3.2.1.141). Catalysed by maltooligosyltrehalose trehalohydrolase: treZ (F6B93_09895).

Reaction sequence 3
1. Starch => D-Glucose 1-phosphate. Starch + Orthophosphate <=> Amylose + D-Glucose 1-phosphate (R02111, EC 2.4.1.1). Catalysed by glycogen phosphorylase: glgP (F6B93_16265); 4-alpha-glucanotransferase: malQ (F6B93_11000).
2. D-Glucose 1-phosphate <=> D-Glucose 6-phosphate (R08639, EC 5.4.2.2). Catalysed by phosphoglucomutase: pgm (F6B93_06485).

Further reactions
  D-Glucose => D-Glucose 6-phosphate. ATP + D-Glucose <=> ADP + D-Glucose 6-phosphate (R00299, EC 2.7.1.2). Catalysed by glucokinase: F6B93_04075.
  alpha,alpha-Trehalose => D-Glucose. alpha,alpha-Trehalose + H2O <=> 2 D-Glucose (R00010, EC 3.2.1.28). Catalysed by alpha,alpha-trehalase: F6B93_15120.
  D-Glucose 6-phosphate <=> D-Fructose 6-phosphate (R00771, EC 5.3.1.9). Catalysed by glucose-6-phosphate isomerase: F6B93_18370.
  UDP-glucose + D-Glucose 6-phosphate => alpha,alpha'-Trehalose 6-phosphate. UDP-glucose + alpha-D-Glucose 6-phosphate <=> UDP + alpha,alpha'-Trehalose 6-phosphate (R02737, EC 2.4.1.15). Catalysed by trehalose 6-phosphate synthase: F6B93_20090.
  alpha,alpha'-Trehalose 6-phosphate => alpha,alpha-Trehalose. alpha,alpha'-Trehalose 6-phosphate + H2O <=> alpha,alpha-Trehalose + Orthophosphate (R02778, EC 3.1.3.12). Catalysed by trehalose 6-phosphate phosphatase: otsB (F6B93_04990).
  D-Glucose 1-phosphate + ADP-glucose => alpha-Maltose 1-phosphate. ADP-glucose + D-Glucose 1-phosphate <=> ADP + alpha-Maltose 1-phosphate (R11530, EC 2.4.1.342). Catalysed by alpha-maltose-1-phosphate synthase: glgA (F6B93_16905).
  alpha-Maltose 1-phosphate => Amylose. alpha-Maltose 1-phosphate + Amylose(n) <=> Orthophosphate + Amylose(n+2) (R09994, EC 2.4.99.16). Catalysed by starch synthase (maltosyl-transferring): F6B93_16270.
  Cellulose => Cellodextrin. Cellulose + H2O <=> Cellulose + Cellodextrin (R11307, EC 3.2.1.4). Catalysed by endoglucanase: F6B93_14360.
  Cellodextrin <=> Cellobiose (R11308, EC 3.2.1.4). Catalysed by endoglucanase: F6B93_14360.
  Starch <=> Dextrin + Maltose (R02112, EC 3.2.1.1). Catalysed by maltose alpha-D-glucosyltransferase / alpha-amylase: treS (F6B93_01225).
  Maltose => D-Glucose. Maltose + H2O <=> 2 D-Glucose (R00028, EC 3.2.1.20). Catalysed by alpha-glucosidase: F6B93_15625.
  Maltose <=> alpha,alpha-Trehalose (R01557, EC 5.4.99.16). Catalysed by maltose alpha-D-glucosyltransferase / alpha-amylase: treS.
  Maltose => D-Glucose + Amylose. Amylose + n D-Glucose <=> n Maltose (R05196, EC 2.4.1.25). Catalysed by 4-alpha-glucanotransferase: malQ.
  Maltose => alpha-Maltose 1-phosphate. ATP + Maltose <=> ADP + alpha-Maltose 1-phosphate (R09945, EC 2.7.1.175). Catalysed by maltokinase: F6B93_01230.
  Maltodextrin => Maltose. Maltodextrin + H2O <=> Maltose (R11262, EC 3.2.1.1). Catalysed by maltose alpha-D-glucosyltransferase / alpha-amylase: treS.
  Sucrose => D-Glucose + D-Fructose. Sucrose + H2O <=> D-Fructose + D-Glucose (R00801, EC 3.2.1.20). Catalysed by alpha-glucosidase: F6B93_15625.
  D-Fructose => D-Fructose 6-phosphate. ATP + D-Fructose <=> ADP + D-Fructose 6-phosphate (R00760, EC 2.7.1.4). Catalysed by fructokinase: F6B93_18445.

This pathway is Starch and sucrose metabolism - Mycobacterium spongiae.
KEGG pathway mspg00500
Class: Metabolism > Carbohydrate metabolism

Modules complete in this genome
  Glycogen biosynthesis, glucose-1P => glycogen/starch (M00854)
